One subsystem of 521392.9 (emmamglass/ProbioticsAndWomensHealth), a genome-scale metabolic model of Helcobacillus massiliensis: 5 reactions and 12 genes.
The model file names no subsystems; reactions are grouped by the subsystem or pathway that their identifiers have in BiGG, VMH, KEGG or MetaCyc, so a group may be only a fragment of its pathway.
Gene identifiers with a prefix, such as star:G3545_11115, appear to be sequence matches in KEGG and can belong to other species.

1. rxn07573, EC 1.1.1.-
   3-Oxostearoyl-CoA + NADPH + H+ <=> 3-Hydroxystearoyl-CoA + NADP  (cytosol)
   Genes: star:G3545_11115 or dwd:DSCW_59070 or pmat:BBI11_09450 or brw:GOP56_10450 or bgg:CFK41_08795 or brx:BH708_06150 or strd:NI25_12985 or bfa:Bfae_23470 or celz:E5225_00500

2. rxn07725, EC 4.2.1.-
   (6Z,9Z,12Z,15Z,18Z,21Z)-3-Hydroxytetracosahexa-6,9,12,15,18,21- enoyl-CoA <=> H2O + (2E,6Z,9Z,12Z,15Z,18Z,21Z)-Tetracosahepta-2,6,9,12,15,18,21-enoyl- CoA  (cytosol)
   Genes: luo:HHL09_18725

3. rxn07724, EC 1.3.3.6
   (2E,6Z,9Z,12Z,15Z,18Z,21Z)-Tetracosahepta-2,6,9,12,15,18,21-enoyl- CoA + FADH2 => (6Z,9Z,12Z,15Z,18Z,21Z)-Tetracosahexaenoyl-CoA + FAD  (cytosol)
   Genes: cdo:CDOO_09020 or brr:C1N80_07240

4. rxn07741, EC 4.2.1.-
   (6Z,9Z,12Z,15Z,18Z)-3-Hydroxytetracosapenta-6,9,12,15,18-enoyl-CoA <=> H2O + (2E,6Z,9Z,12Z,15Z,18Z)-Tetracosahexa-2,6,9,12,15,18-enoyl-CoA  (cytosol)
   Genes: luo:HHL09_18725

5. rxn07740, EC 1.3.3.6
   (2E,6Z,9Z,12Z,15Z,18Z)-Tetracosahexa-2,6,9,12,15,18-enoyl-CoA + FADH2 => (6Z,9Z,12Z,15Z,18Z)-Tetracosapentaenoyl-CoA + FAD  (cytosol)
   Genes: cdo:CDOO_09020 or brr:C1N80_07240

Subsystem: Biosynthesis of unsaturated fatty acids